# Homologous recombination - Thermophilibacter immobilis
KEGG pathway tio03440
Organism: Thermophilibacter immobilis (Prokaryotes > Bacteria > Actinomycetota > Thermophilibacter)
The steps and any description are KEGG's general ones. This genome's genes are matched to them by orthology.
Only part of this genome's gene assignments is listed here.
Class: Genetic Information Processing > Replication and repair

Homologous recombination (HR) is essential for the accurate repair of DNA double-strand breaks (DSBs), potentially lethal lesions. HR takes place in the late S-G2 phase of the cell cycle and involves the generation of a single-stranded region of DNA, followed by strand invasion, formation of a Holliday junction, DNA synthesis using the intact strand as a template, branch migration and resolution. It is investigated that RecA/Rad51 family proteins play a central role. The breast cancer susceptibility protein Brca2 and the RecQ helicase BLM (Bloom syndrome mutated) are tumor suppressors that maintain genome integrity, at least in part, through HR.

Genes:
* INP52_04630: polyribonucleotide nucleotidyltransferase [K00962; EC 2.7.7.8]
* ruvC (INP52_06845): crossover junction endodeoxyribonuclease RuvC [K01159; EC 3.1.21.10]
* dnaB (INP52_00120): replicative DNA helicase [K02314; EC 5.6.2.3]
* INP52_09585: hypothetical protein [K02314; EC 5.6.2.3]
* INP52_04425: DNA primase [K02316; EC 2.7.7.101]
* polA (INP52_03285): DNA polymerase I [K02335; EC 2.7.7.7]
* dnaE (INP52_06865): DNA polymerase III subunit alpha [K02337; EC 2.7.7.7]
* dnaN (INP52_00015): DNA polymerase III subunit beta [K02338; EC 2.7.7.7]
* holA (INP52_04515): DNA polymerase III subunit delta [K02340; EC 2.7.7.7]
* INP52_02265: DNA polymerase III subunit delta' [K02341; EC 2.7.7.7]
* dnaX (INP52_09380): DNA polymerase III subunit gamma\/tau [K02343; EC 2.7.7.7]
* ssb (INP52_00100): single-strand DNA-binding protein [K03111]
* ruvB (INP52_06835): Holliday junction branch migration DNA helicase RuvB [K03551; EC 5.6.2.4]
* recA (INP52_04670): recombination protein RecA [K03553]
* recO (INP52_04610): DNA repair protein RecO (recombination protein O) [K03584]
* recF (INP52_00020): DNA replication and repair protein RecF [K03629]
* recQ (INP52_01010): DNA helicase RecQ [K03654; EC 5.6.2.4]
* INP52_01880: putative DNA binding domain-containing protein [K03655; EC 5.6.2.4]
* recG (INP52_04275): ATP-dependent DNA helicase RecG [K03655; EC 5.6.2.4]
* INP52_01670: AAA family ATPase [K03657; EC 5.6.2.4]
* INP52_07805: UvrD-helicase domain-containing protein [K03657; EC 5.6.2.4]
* priA (INP52_06375): primosomal protein N' [K04066; EC 5.6.2.4]
* recR (INP52_09370): recombination protein RecR [K06187]
* recJ (INP52_06150): single-stranded-DNA-specific exonuclease [K07462; EC 3.1.-.-]
* INP52_06890: PD-(D/E)XK nuclease family protein [K16899; EC 5.6.2.4, 3.1.-.-]
